Photosynthesis > photophosphorylation > linear electron flow > ferredoxin-NADP reductase (FNR) activity > ferredoxin-NADP oxidoreductase
Lotus japonicus, MapMan bin assignment (MapMan store resource 543)

Identifier: 1.1.5.2.1
Parent bin: Photosynthesis > photophosphorylation > linear electron flow > ferredoxin-NADP reductase (FNR) activity

Genes assigned to this bin (1):
- lotjagi4g1v0128500
